Organism: Anopheles maculatus. Proteins placed by automatic annotation (unreviewed entries).

Sub-pathway: dUMP from dCTP (dUTP route)
Step 2 of 2: dUTP diphosphatase (EC 3.6.1.23). Genes: AMAM008510 (A0A182SKD7)
  dUTP + H2O = dUMP + diphosphate + H(+) [RHEA:10248]

Pathway: dUMP biosynthesis (pyrimidine metabolism) in Anopheles maculatus.
